A KEGG organism pathway
Organism: Pigmentiphaga aceris (Prokaryotes > Bacteria > Betaproteobacteria > Pigmentiphaga)
The steps and any description are KEGG's general ones. This genome's genes are matched to them by orthology.

## Reaction sequence 1 (genes listed for only part of it)
(1) L-Aspartate => Iminoaspartate. L-Aspartate + NAD+ <=> Iminoaspartate + NADH + H+ (R07410, EC 1.4.1.21). Catalysed by aspartate dehydrogenase: FXN63_21690. Alternatively: L-Aspartate + NADP+ <=> Iminoaspartate + NADPH + H+ (R07407, EC 1.4.1.21). Catalysed by aspartate dehydrogenase: FXN63_21690.
(2) Iminoaspartate => Quinolinate. Reaction R04292. No gene is listed for this step.
(3) Quinolinate => Nicotinate D-ribonucleotide. Reaction R03348. No gene is listed for this step.
(4) Nicotinate D-ribonucleotide <=> Deamino-NAD+. ATP + Nicotinate D-ribonucleotide <=> Diphosphate + Deamino-NAD+ (R03005, EC 2.7.7.1, 2.7.7.18). Catalysed by nicotinate-nucleotide adenylyltransferase: nadD (FXN63_17270); bifunctional NMN adenylyltransferase/nudix hydrolase: FXN63_12350.
(5) Deamino-NAD+ => NAD+. ATP + Deamino-NAD+ + Ammonia <=> AMP + Diphosphate + NAD+ (R00189, EC 6.3.1.5). Catalysed by NAD+ synthase: nadE (FXN63_24470). Alternatively: ATP + Deamino-NAD+ + L-Glutamine + H2O <=> AMP + Diphosphate + NAD+ + L-Glutamate (R00257, EC 6.3.5.1). Catalysed by NAD+ synthase (glutamine-hydrolysing): FXN63_18180.

## Reaction sequence 2 (genes listed for only part of it)
(1) Nicotinate => 6-Hydroxynicotinate. Nicotinate + H2O + 2 Ferricytochrome <=> 6-Hydroxynicotinate + 2 Ferrocytochrome + 2 H+ (R09473, EC 1.17.2.1). Catalysed by nicotinate dehydrogenase subunit A: FXN63_06605; nicotinate dehydrogenase subunit B: FXN63_06600, FXN63_06620.
(2) 6-Hydroxynicotinate => 2,5-Dihydroxypyridine. 6-Hydroxynicotinate + NADH + Oxygen + H+ <=> 2,5-Dihydroxypyridine + NAD+ + CO2 + H2O (R08764, EC 1.14.13.114). Catalysed by 6-hydroxynicotinate 3-monooxygenase: FXN63_06610.
(3) 2,5-Dihydroxypyridine => N-Formylmaleamic acid. 2,5-Dihydroxypyridine + Oxygen <=> N-Formylmaleamic acid (R09125, EC 1.13.11.9). Catalysed by 2,5-dihydroxypyridine 5,6-dioxygenase: FXN63_06615.
(4) N-Formylmaleamic acid => Maleamate. Reaction R09126. No gene is listed for this step.
(5) Maleamate => Maleic acid. Maleic acid + Ammonia <=> Maleamate + H2O (R03540, EC 3.5.1.107). Catalysed by maleamate amidohydrolase: FXN63_13575.
(6) Maleic acid => Fumarate. Reaction R01087. No gene is listed for this step.

## Further reactions
- Succinate semialdehyde => Succinate. Succinate semialdehyde + NAD+ + H2O <=> Succinate + NADH + H+ (R00713, EC 1.2.1.16). Catalysed by succinate-semialdehyde dehydrogenase / glutarate-semialdehyde dehydrogenase: FXN63_17810, gabD (FXN63_24055), FXN63_13170.
- Succinate semialdehyde => Succinate. Succinate semialdehyde + NADP+ + H2O <=> Succinate + NADPH + H+ (R00714, EC 1.2.1.16, 1.2.1.79). Catalysed by succinate-semialdehyde dehydrogenase / glutarate-semialdehyde dehydrogenase: FXN63_17810, gabD, FXN63_13170.
- Nicotinate D-ribonucleotide <=> Nicotinate. Nicotinate D-ribonucleotide + Diphosphate + ADP + Orthophosphate <=> Nicotinate + 5-Phospho-alpha-D-ribose 1-diphosphate + ATP + H2O + H+ (R01724, EC 6.3.4.21). Catalysed by nicotinate phosphoribosyltransferase: pncB (FXN63_15595).
- Nicotinate D-ribonucleotide => Nicotinate D-ribonucleoside. Nicotinate D-ribonucleotide + H2O <=> Nicotinate D-ribonucleoside + Orthophosphate (R03346, EC 3.1.3.5). Catalysed by 5'/3'-nucleotidase: surE (FXN63_09100); 5'-nucleotidase / UDP-sugar diphosphatase: FXN63_23530.
- Nicotinamide D-ribonucleotide <=> NAD+. ATP + Nicotinamide D-ribonucleotide <=> Diphosphate + NAD+ (R00137, EC 2.7.7.1, 2.7.7.18). Catalysed by nicotinate-nucleotide adenylyltransferase: nadD; bifunctional NMN adenylyltransferase/nudix hydrolase: FXN63_12350.
- NAD+ => NADP+. ATP + NAD+ <=> ADP + NADP+ (R00104, EC 2.7.1.23). Catalysed by NAD+ kinase: FXN63_16160.
- Nicotinamide D-ribonucleotide <=> Nicotinamide. Nicotinamide D-ribonucleotide + Diphosphate <=> Nicotinamide + 5-Phospho-alpha-D-ribose 1-diphosphate (R01271, EC 2.4.2.12). Catalysed by nicotinamide phosphoribosyltransferase: FXN63_12355.
- Nicotinamide D-ribonucleotide => Nicotinate D-ribonucleotide. Nicotinamide D-ribonucleotide + H2O <=> Nicotinate D-ribonucleotide + Ammonia (R02322, EC 3.5.1.42). Catalysed by nicotinamide-nucleotide amidase: FXN63_04210, FXN63_24475.
- Nicotinamide D-ribonucleotide => Nicotinamide-beta-riboside. Nicotinamide D-ribonucleotide + H2O <=> Nicotinamide-beta-riboside + Orthophosphate (R02323, EC 3.1.3.5). Catalysed by 5'/3'-nucleotidase: surE; 5'-nucleotidase / UDP-sugar diphosphatase: FXN63_23530.

Name of this pathway: Nicotinate and nicotinamide metabolism - Pigmentiphaga aceris
KEGG pathway pacr00760
Class: Metabolism > Metabolism of cofactors and vitamins
